One subsystem of EMBL GEMs Rufibacter tibetensis 1351, a genome-scale metabolic model of Rufibacter tibetensis 1351: 4 reactions and 5 genes.
The model file names no subsystems; reactions are grouped by the subsystem or pathway that their identifiers have in BiGG, VMH, KEGG or MetaCyc, so a group may be only a fragment of its pathway.

1. Menaquinone:FAD oxidoreductase
   FADH2 + Menaquinone 8 -> FAD + Menaquinol 8  (cytosol)
   Genes: WP_062545589.1 and WP_062545590.1 and WP_083470269.1

2. Quinon:iron(III) oxidoreductase
   2 Fe3+ [extracellular space] + Ubiquinol [cytosol] -> 2 Fe2+ [extracellular space] + 2 H+ [extracellular space] + Ubiquinone [cytosol]

3. NAD:FAD oxidoreductase
   FADH2 + 2 NAD+ + Ferredoxin (reduced form 4:2) <-> FAD + 2 NADH + Ferredoxin (oxidized form 4:2)  (cytosol)
   Genes: WP_062545589.1 and WP_062545590.1

4. NADH dehydrogenase
   3 H+ [cytosol] + NADH [cytosol] + Ubiquinone [cytosol] -> NAD+ [cytosol] + 2 H+ [extracellular space] + Ubiquinol [cytosol]
   Genes: WP_062542906.1 or WP_062543823.1

Genes: WP_062545589.1, WP_062545590.1, WP_083470269.1, WP_062542906.1, WP_062543823.1

Subsystem: Energy Metabolism